L-methionine biosynthesis via de novo pathway in Poecilia formosa

Class: Amino-acid biosynthesis. Proteins placed by automatic annotation (unreviewed entries).

Sub-pathway: L-methionine from L-homocysteine (MetH route)
Step 1 of 1: methionine synthase (EC 2.1.1.13). Genes: ENSPFOG00000014810.2 (A0A087YB02)
  (6S)-5-methyl-5,6,7,8-tetrahydrofolate + L-homocysteine = (6S)-5,6,7,8-tetrahydrofolate + L-methionine [RHEA:11172]

Not placed at a step:
Other members. Genes: ENSPFOG00000000396.2 (A0A087X3L5), ENSPFOG00000001689.1 (A0A087X7H9), ENSPFOG00000007257.2 (A0A087XN96)
